Pathway: RNA polymerase - Tolypothrix tenuis
KEGG pathway ttq03020
Organism: Tolypothrix tenuis (Prokaryotes > Bacteria > Cyanobacteriota > Tolypothrix)
Projected from a reference pathway through KEGG orthologs, so not all of it need apply to this organism.
Class: Genetic Information Processing > Transcription

Genes:
- NIES37_52440: DNA-directed RNA polymerase, beta subunit RpoB [K03043; EC 2.7.7.6]
- NIES37_52420: DNA-directed RNA polymerase subunit beta' [K03046; EC 2.7.7.6]
- NIES37_52430: DNA-directed RNA polymerase subunit gamma [K03046; EC 2.7.7.6]
- NIES37_16540: DNA-directed RNA polymerase subunit alpha [K03040; EC 2.7.7.6]
- NIES37_25340: hypothetical protein [K03060; EC 2.7.7.6]
